Organism: Daphnia pulex. Proteins placed by automatic annotation (unreviewed entries).

Member: 2-methoxy-6-polyprenyl-1,4-benzoquinol methylase (EC 2.1.1.201). Genes: DAPPUDRAFT_326731 (E9H8L7)
  a 2-methoxy-6-(all-trans-polyprenyl)benzene-1,4-diol + S-adenosyl-L-methionine = a 5-methoxy-2-methyl-3-(all-trans-polyprenyl)benzene-1,4-diol + S-adenosyl-L-homocysteine + H(+) [RHEA:28286]
Member: 3-demethylubiquinol 3-O-methyltransferase (EC 2.1.1.64); polyprenyldihydroxybenzoate methyltransferase (EC 2.1.1.114). Genes: DAPPUDRAFT_47829 (E9G9E5), DAPPUDRAFT_204530 (E9HTS6), DAPPUDRAFT_304225 (E9HTS9)
  a 3-demethylubiquinol + S-adenosyl-L-methionine = a ubiquinol + S-adenosyl-L-homocysteine + H(+) [RHEA:44380]
  a 3-demethylubiquinone + S-adenosyl-L-methionine = a ubiquinone + S-adenosyl-L-homocysteine [RHEA:81215]
  a 3,4-dihydroxy-5-(all-trans-polyprenyl)benzoate + S-adenosyl-L-methionine = a 4-hydroxy-3-methoxy-5-(all-trans-polyprenyl)benzoate + S-adenosyl-L-homocysteine + H(+) [RHEA:44452]
Member: 4-hydroxybenzoate polyprenyltransferase (EC 2.5.1.39). Genes: DAPPUDRAFT_59083 (E9H746)
  an all-trans-polyprenyl diphosphate + 4-hydroxybenzoate = a 4-hydroxy-3-(all-trans-polyprenyl)benzoate + diphosphate [RHEA:44504]
  all-trans-decaprenyl diphosphate + 4-hydroxybenzoate = 4-hydroxy-3-(all-trans-decaprenyl)benzoate + diphosphate [RHEA:44564]
  all-trans-nonaprenyl diphosphate + 4-hydroxybenzoate = 4-hydroxy-3-(all-trans-nonaprenyl)benzoate + diphosphate [RHEA:17709]
Member: 3-demethoxyubiquinol 3-hydroxylase (EC 1.14.99.60). Genes: DAPPUDRAFT_230290 (E9FV04)
  a 5-methoxy-2-methyl-3-(all-trans-polyprenyl)benzene-1,4-diol + AH2 + O2 = a 3-demethylubiquinol + A + H2O [RHEA:50908]
Member: 4-hydroxy-3-methoxy-5-polyprenylbenzoate decarboxylase (EC 4.1.1.130). Genes: DAPPUDRAFT_230099 (E9FQZ5)
  a 4-hydroxy-3-methoxy-5-(all-trans-polyprenyl)benzoate + H(+) = a 2-methoxy-6-(all-trans-polyprenyl)phenol + CO2 [RHEA:81179]
Member: 4-hydroxy-3-polyprenylbenzoate 5-hydroxylase (EC 1.14.15.45); 2-methoxy-6-polyprenylphenol 4-hydroxylase (EC 1.14.15.46). Genes: DAPPUDRAFT_217996 (E9HGJ4)
  a 4-hydroxy-3-(all-trans-polyprenyl)benzoate + 2 reduced [2Fe-2S]-[ferredoxin] + O2 + 2 H(+) = a 3,4-dihydroxy-5-(all-trans-polyprenyl)benzoate + 2 oxidized [2Fe-2S]-[ferredoxin] + H2O [RHEA:81195]
  a 2-methoxy-6-(all-trans-polyprenyl)phenol + 2 reduced [2Fe-2S]-[ferredoxin] + O2 + 2 H(+) = a 2-methoxy-6-(all-trans-polyprenyl)benzene-1,4-diol + 2 oxidized [2Fe-2S]-[ferredoxin] + H2O [RHEA:81183]
Other members. Genes: DAPPUDRAFT_255763 (E9HA03)

Pathway: ubiquinone biosynthesis (cofactor biosynthesis) in Daphnia pulex.
